Pathway: Monobactam biosynthesis - Thalassomonas haliotis
KEGG pathway that00261
Organism: Thalassomonas haliotis (Prokaryotes > Bacteria > other Gammaproteobacteria > Thalassomonas)
Genes are placed on KEGG's reference pathway by orthology. The organism may not use every step.
Class: Metabolism > Biosynthesis of other secondary metabolites

Reactions:
L-Aspartate => 4-Phospho-L-aspartate. ATP + L-Aspartate <=> ADP + 4-Phospho-L-aspartate (R00480, EC 2.7.2.4). Catalysed by aspartate kinase: lysC (H3N35_14695), H3N35_22060; bifunctional aspartokinase / homoserine dehydrogenase 1: thrA (H3N35_04155); bifunctional aspartokinase / homoserine dehydrogenase 2: metL (H3N35_03100).
Sulfate => Adenylyl sulfate. ATP + Sulfate <=> Diphosphate + Adenylyl sulfate (R00529, EC 2.7.7.4). Catalysed by sulfate adenylyltransferase subunit 1: cysN (H3N35_07645); sulfate adenylyltransferase subunit 2: cysD (H3N35_07640).
Pyruvate + L-Aspartate 4-semialdehyde => (2S,4S)-4-Hydroxy-2,3,4,5-tetrahydrodipicolinate. L-Aspartate 4-semialdehyde + Pyruvate <=> (2S,4S)-4-Hydroxy-2,3,4,5-tetrahydrodipicolinate + H2O (R10147, EC 4.3.3.7). Catalysed by 4-hydroxy-tetrahydrodipicolinate synthase: H3N35_02140, H3N35_17265, H3N35_18080, dapA (H3N35_20865).
(2S,4S)-4-Hydroxy-2,3,4,5-tetrahydrodipicolinate => 2,3,4,5-Tetrahydrodipicolinate. 2,3,4,5-Tetrahydrodipicolinate + NAD+ + H2O <=> (2S,4S)-4-Hydroxy-2,3,4,5-tetrahydrodipicolinate + NADH + H+ (R04198, EC 1.17.1.8). Catalysed by 4-hydroxy-tetrahydrodipicolinate reductase: dapB (H3N35_11065).
(2S,4S)-4-Hydroxy-2,3,4,5-tetrahydrodipicolinate => 2,3,4,5-Tetrahydrodipicolinate. 2,3,4,5-Tetrahydrodipicolinate + NADP+ + H2O <=> (2S,4S)-4-Hydroxy-2,3,4,5-tetrahydrodipicolinate + NADPH + H+ (R04199, EC 1.17.1.8). Catalysed by 4-hydroxy-tetrahydrodipicolinate reductase: dapB.

Other genes on the map:
H3N35_09295: aspartate-semialdehyde dehydrogenase [K00133; EC 1.2.1.11]
